Pathway: Hormone signaling - Besnoitia besnoiti
KEGG pathway bbes04081
Organism: Besnoitia besnoiti (Eukaryotes > Protists > Alveolates > Apicomplexans)
Derived from the reference map by orthology, which does not show that the pathway is active here.
Only part of this genome's gene assignments is listed here.
Class: Environmental Information Processing > Signaling molecules and interaction

## Interactions and regulation (reference wiring, genes placed by orthology)
* Key: -> activation, -| inhibition, => induced expression, =| repressed expression, --- binding, -+- dissociation, ..> indirect effect, -/- lost interaction, ... state change.
* 3',5'-Cyclic GMP -> BESB_072830 [PRKG1]

## Genes
* BESB_072830: protein kinase G AGC kinase family member PKG [K07376; EC 2.7.11.12]
